Pathway: Teichoic acid biosynthesis - Buttiauxella sp. 3AFRM03
KEGG pathway buf00552
Organism: Buttiauxella sp. 3AFRM03 (Prokaryotes > Bacteria > Enterobacteria > Buttiauxella)
Genes are placed on KEGG's reference pathway by orthology. The organism may not use every step.
Class: Metabolism > Glycan biosynthesis and metabolism

## Reactions
* di-trans,poly-cis-Undecaprenyl diphosphate => di-trans,poly-cis-Undecaprenyl phosphate. di-trans,poly-cis-Undecaprenyl diphosphate + H2O <=> di-trans,poly-cis-Undecaprenyl phosphate + Orthophosphate (R05627, EC 3.6.1.27). Catalysed by undecaprenyl-diphosphatase: D8682_12120; undecaprenyl-diphosphatase: D8682_23375.
* D-Alanine + (DAG)1 (Glc)2 (GlcNAc)1 (Gro)2 (*)1 (P)2 => (Ala)1 (DAG)1 (Glc)2 (GlcNAc)1 (Gro)2 (*)1 (P)2. ATP + D-Alanine + G13185 <=> AMP + Diphosphate + G13186 (R12812, EC 6.1.1.13). Catalysed by D-alanine--poly(phosphoribitol) ligase subunit 1: D8682_05185; membrane protein involved in D-alanine export: D8682_05190; D-alanine transfer protein: D8682_05195; D-alanine--poly(phosphoribitol) ligase subunit 2: D8682_05180.
* D-Alanine + (DAG)1 (Gal)2 (Glc)1 (Gro)2 (*)1 (P)2 => (Ala)1 (DAG)1 (Gal)2 (Glc)1 (Gro)2 (*)1 (P)2. ATP + D-Alanine + G13192 <=> AMP + Diphosphate + G13193 (R12904, EC 6.1.1.13). Catalysed by D-alanine--poly(phosphoribitol) ligase subunit 1: D8682_05185; membrane protein involved in D-alanine export: D8682_05190; D-alanine transfer protein: D8682_05195; D-alanine--poly(phosphoribitol) ligase subunit 2: D8682_05180.
* UDP-N-acetyl-D-glucosamine + di-trans,poly-cis-Undecaprenyl phosphate => N-Acetyl-alpha-D-glucosaminyl-diphospho-ditrans,octacis-undecaprenol. UDP-N-acetyl-D-glucosamine + di-trans,poly-cis-Undecaprenyl phosphate <=> N-Acetyl-alpha-D-glucosaminyl-diphospho-ditrans,octacis-undecaprenol + UMP (R12859, EC 2.7.8.33). Catalysed by UDP-GlcNAc:undecaprenyl-phosphate/decaprenyl-phosphate GlcNAc-1-phosphate transferase: D8682_14710.
* D-Alanine + alpha-Glycosylated WTA => (Ala)1 (Glc)1 (GlcNAc)1 (Gro)2 (ManNAc)1 (*)1 (P)2 (PP-Und)1. ATP + D-Alanine + alpha-Glycosylated WTA <=> AMP + Diphosphate + G13180 (R12863, EC 6.1.1.13). Catalysed by D-alanine--poly(phosphoribitol) ligase subunit 1: D8682_05185; membrane protein involved in D-alanine export: D8682_05190; D-alanine transfer protein: D8682_05195; D-alanine--poly(phosphoribitol) ligase subunit 2: D8682_05180.
* D-Alanine + beta-Glycosylated WTA => (Ala)1 (Glc)1 (GlcNAc)1 (Gro)1 (ManNAc)1 (Rib-ol)2 (*)1 (P)3 (PP-Und)1. ATP + D-Alanine + beta-Glycosylated WTA <=> AMP + Diphosphate + G13171 (R12867, EC 6.1.1.13). Catalysed by D-alanine--poly(phosphoribitol) ligase subunit 1: D8682_05185; membrane protein involved in D-alanine export: D8682_05190; D-alanine transfer protein: D8682_05195; D-alanine--poly(phosphoribitol) ligase subunit 2: D8682_05180.
* D-Alanine + alpha-O-GlcNAcylated WTA => (Ala)1 (GlcNAc)2 (Gro)2 (ManNAc)1 (Rib-ol)1 (*)1 (P)3 (PP-Und)1. ATP + D-Alanine + alpha-O-GlcNAcylated WTA <=> AMP + Diphosphate + G13175 (R12871, EC 6.1.1.13). Catalysed by D-alanine--poly(phosphoribitol) ligase subunit 1: D8682_05185; membrane protein involved in D-alanine export: D8682_05190; D-alanine transfer protein: D8682_05195; D-alanine--poly(phosphoribitol) ligase subunit 2: D8682_05180.
* D-Alanine + beta-O-GlcNAcylated WTA => (Ala)1 (GlcNAc)2 (Gro)2 (ManNAc)1 (Rib-ol)1 (*)1 (P)3 (PP-Und)1. ATP + D-Alanine + beta-O-GlcNAcylated WTA <=> AMP + Diphosphate + G13177 (R12873, EC 6.1.1.13). Catalysed by D-alanine--poly(phosphoribitol) ligase subunit 1: D8682_05185; membrane protein involved in D-alanine export: D8682_05190; D-alanine transfer protein: D8682_05195; D-alanine--poly(phosphoribitol) ligase subunit 2: D8682_05180.
* D-Alanine + (GlcNAc)2 (Gro)2 (ManNAc)1 (Rib-ol)1 (*)1 (P)3 (PP-Und)1 => (Ala)1 (GlcNAc)2 (Gro)2 (ManNAc)1 (Rib-ol)1 (*)1 (P)3 (PP-Und)1. ATP + D-Alanine + G13178 <=> AMP + Diphosphate + G13179 (R12875, EC 6.1.1.13). Catalysed by D-alanine--poly(phosphoribitol) ligase subunit 1: D8682_05185; membrane protein involved in D-alanine export: D8682_05190; D-alanine transfer protein: D8682_05195; D-alanine--poly(phosphoribitol) ligase subunit 2: D8682_05180.
